EMBL GEMs Endozoicomonas elysicola DSM 22380: Folate Metabolism
Organism: Endozoicomonas elysicola DSM 22380
9 reactions and 7 genes.
The model file names no subsystems; reactions are grouped by the subsystem or pathway that their identifiers have in BiGG, VMH, KEGG or MetaCyc, so a group may be only a fragment of its pathway.

- Glycolaldehyde + H2O + Nicotinamide adenine dinucleotide → Glycolate + 2 H+ + Nicotinamide adenine dinucleotide - reduced in the cytosol. Glycolaldehyde dehydrogenase (EC 1.2.1.21), no gene assigned.
- ATP + 2 Amino 4 hydroxy 6 hydroxymethyl 7 8 dihydropteridine → AMP + H+ + 2 Amino 4 hydroxy 6 hydroxymethyl 7 8 dihydropteridine diphosphate in the cytosol. 2-amino-4-hydroxy-6-hydroxymethyldihydropteridine diphosphokinase, encoded by WP_020581811.1.
- 4-Aminobenzoate + 2 Amino 4 hydroxy 6 hydroxymethyl 7 8 dihydropteridine diphosphate → Dihydropteroate + Diphosphate in the cytosol. Dihydropteroate synthase (EC 2.5.1.15), encoded by WP_020582379.1.
- 5,10-Methylenetetrahydrofolate + Nicotinamide adenine dinucleotide phosphate ⇌ 5,10-Methenyltetrahydrofolate + Nicotinamide adenine dinucleotide phosphate - reduced in the cytosol. Methylenetetrahydrofolate dehydrogenase (NADP) (EC 1.5.1.5), encoded by WP_026258415.1.
- H2O + 5,10-Methenyltetrahydrofolate ⇌ 10-Formyltetrahydrofolate + H+ in the cytosol. Methenyltetrahydrofolate cyclohydrolase (EC 3.5.4.9), encoded by WP_026258415.1.
- 10-Formyltetrahydrofolate + H2O → Formate + H+ + 5,6,7,8-Tetrahydrofolate in the cytosol. Formyltetrahydrofolate deformylase (EC 3.5.1.10), encoded by WP_020582147.1.
- H2O + 5,10-Methenyltetrahydrofolate → 5-Formyltetrahydrofolate + H+ in the cytosol. Tetrahydrofolate aminomethyltransferase (EC 2.1.2.10), encoded by WP_020580848.1.
- 5-Formyltetrahydrofolate + H+ → H2O + 5,10-Methenyltetrahydrofolate in the cytosol. Aminomethyltransferase (EC 2.1.2.10), encoded by WP_026258047.1.
- 2 H+ + 5,10-Methylenetetrahydrofolate + Nicotinamide adenine dinucleotide phosphate - reduced → 5-Methyltetrahydrofolate + Nicotinamide adenine dinucleotide phosphate in the cytosol. 5 10 methylenetetrahydrofolatereductase  NADPH (EC 1.5.1.20), encoded by WP_034844536.1.